Pathway: Terpenoid backbone biosynthesis - Arcobacter iocasae
KEGG pathway aie00900
Organism: Arcobacter iocasae (Prokaryotes > Bacteria > Campylobacterota > Arcobacter)
The steps and any description are KEGG's general ones. This genome's genes are matched to them by orthology.
Only part of this genome's gene assignments is listed here.
Class: Metabolism > Metabolism of terpenoids and polyketides

[C10-C20 isoprenoid biosynthesis, bacteria (module M00364, partly present)]
1) Dimethylallyl diphosphate + Isopentenyl diphosphate => Geranyl diphosphate. Dimethylallyl diphosphate + Isopentenyl diphosphate <=> Diphosphate + Geranyl diphosphate (R01658, EC 2.5.1.1). Catalysed by geranylgeranyl diphosphate synthase, type II: LXN10_09945.
2) Geranyl diphosphate + Isopentenyl diphosphate => trans,trans-Farnesyl diphosphate. Geranyl diphosphate + Isopentenyl diphosphate <=> Diphosphate + trans,trans-Farnesyl diphosphate (R02003, EC 2.5.1.10). Catalysed by geranylgeranyl diphosphate synthase, type II: LXN10_09945.
3) trans,trans-Farnesyl diphosphate + Isopentenyl diphosphate => Geranylgeranyl diphosphate. trans,trans-Farnesyl diphosphate + Isopentenyl diphosphate <=> Diphosphate + Geranylgeranyl diphosphate (R02061, EC 2.5.1.29). Catalysed by geranylgeranyl diphosphate synthase, type II: LXN10_09945.

[Further reactions]
Acetyl-CoA <=> Acetoacetyl-CoA. 2 Acetyl-CoA <=> CoA + Acetoacetyl-CoA (R00238, EC 2.3.1.9). Catalysed by acetyl-CoA C-acetyltransferase: LXN10_04280.
D-Glyceraldehyde 3-phosphate + Pyruvate <=> 1-Deoxy-D-xylulose 5-phosphate. Pyruvate + D-Glyceraldehyde 3-phosphate <=> 1-Deoxy-D-xylulose 5-phosphate + CO2 (R05636, EC 2.2.1.7). Catalysed by 1-deoxy-D-xylulose-5-phosphate synthase: dxs (LXN10_08680).
1-Deoxy-D-xylulose 5-phosphate => 2-C-Methyl-D-erythritol 4-phosphate. 2-C-Methyl-D-erythritol 4-phosphate + NADP+ <=> 1-Deoxy-D-xylulose 5-phosphate + NADPH + H+ (R05688, EC 1.1.1.267). Catalysed by 1-deoxy-D-xylulose-5-phosphate reductoisomerase: dxr (LXN10_08155).
2-C-Methyl-D-erythritol 2,4-cyclodiphosphate => 1-Hydroxy-2-methyl-2-butenyl 4-diphosphate. 2-C-Methyl-D-erythritol 2,4-cyclodiphosphate + 2 Reduced ferredoxin <=> 1-Hydroxy-2-methyl-2-butenyl 4-diphosphate + H2O + 2 Oxidized ferredoxin (R08689, EC 1.17.7.1). Catalysed by (E)-4-hydroxy-3-methylbut-2-enyl-diphosphate synthase: ispG (LXN10_11220).
2-C-Methyl-D-erythritol 2,4-cyclodiphosphate => 1-Hydroxy-2-methyl-2-butenyl 4-diphosphate. 1-Hydroxy-2-methyl-2-butenyl 4-diphosphate + H2O + Oxidized flavodoxin <=> 2-C-Methyl-D-erythritol 2,4-cyclodiphosphate + Reduced flavodoxin (R10859, EC 1.17.7.3). Catalysed by (E)-4-hydroxy-3-methylbut-2-enyl-diphosphate synthase: ispG.
